# RNA polymerase - Macrococcus armenti
KEGG pathway mary03020
Organism: Macrococcus armenti (Prokaryotes > Bacteria > Bacilli > Macrococcus)
The steps and any description are KEGG's general ones. This genome's genes are matched to them by orthology.
Class: Genetic Information Processing > Transcription

## Genes
- rpoB (LAU42_11140): DNA-directed RNA polymerase subunit beta [K03043; EC 2.7.7.6]
- rpoC (LAU42_11135): DNA-directed RNA polymerase subunit beta' [K03046; EC 2.7.7.6]
- LAU42_01195: DNA-directed RNA polymerase subunit alpha [K03040; EC 2.7.7.6]
- rpoZ (LAU42_04590): DNA-directed RNA polymerase subunit omega [K03060; EC 2.7.7.6]
- rpoE (LAU42_10630): DNA-directed RNA polymerase subunit delta [K03048]
